[NiFe] hydrogenase maturation in Rhodovulum adriaticum

Class: Protein modification. Proteins placed by automatic annotation (unreviewed entries).

Member. Genes: EV656_10729 (A0A4R2NL30)
  C-terminal L-cysteinyl-[HypE protein] + carbamoyl phosphate + ATP + H2O = C-terminal S-carboxamide-L-cysteinyl-[HypE protein] + AMP + phosphate + diphosphate + H(+) [RHEA:55636]
